DTDP-L-rhamnose biosynthesis in Streptococcus oralis

Class: Carbohydrate biosynthesis. Proteins placed by automatic annotation (unreviewed entries).

Other members. Genes: rmlD (A1ILZ6)
